Thiamine diphosphate biosynthesis in Pseudolactococcus reticulitermitis

Class: Cofactor biosynthesis. Proteins placed by automatic annotation (unreviewed entries).

Sub-pathway: 4-methyl-5-(2-phosphoethyl)-thiazole from 5-(2-hydroxyethyl)-4-methylthiazole
Step 1 of 1: hydroxyethylthiazole kinase (EC 2.7.1.50); hydroxymethylpyrimidine kinase (EC 2.7.1.49); phosphooxymethylpyrimidine kinase (EC 2.7.4.7). Genes: thiM (RsY01_995, A0A224XCJ4)
  5-(2-hydroxyethyl)-4-methylthiazole + ATP = 4-methyl-5-(2-phosphooxyethyl)-thiazole + ADP + H(+) [RHEA:24212]
  4-amino-5-hydroxymethyl-2-methylpyrimidine + ATP = 4-amino-2-methyl-5-(phosphooxymethyl)pyrimidine + ADP + H(+) [RHEA:23096]
  4-amino-2-methyl-5-(phosphooxymethyl)pyrimidine + ATP = 4-amino-2-methyl-5-(diphosphooxymethyl)pyrimidine + ADP [RHEA:19893]

Sub-pathway: thiamine phosphate from 4-amino-2-methyl-5-diphosphomethylpyrimidine and 4-methyl-5-(2-phosphoethyl)-thiazole
Step 1 of 1: thiamine phosphate synthase (EC 2.5.1.3). Genes: thiE (RsY01_996, A0A224X3V8)
  2-(2-carboxy-4-methylthiazol-5-yl)ethyl phosphate + 4-amino-2-methyl-5-(diphosphooxymethyl)pyrimidine + 2 H(+) = thiamine phosphate + CO2 + diphosphate [RHEA:47848]
  4-methyl-5-(2-phosphooxyethyl)-thiazole + 4-amino-2-methyl-5-(diphosphooxymethyl)pyrimidine + H(+) = thiamine phosphate + diphosphate [RHEA:22328]
  2-[(2R,5Z)-2-carboxy-4-methylthiazol-5(2H)-ylidene]ethyl phosphate + 4-amino-2-methyl-5-(diphosphooxymethyl)pyrimidine + 2 H(+) = thiamine phosphate + CO2 + diphosphate [RHEA:47844]

Not placed at a step:
Member: tRNA uracil 4-sulfurtransferase (EC 2.8.1.4). Genes: thiI (RsY01_1827, A0A224XE83)
  [ThiI sulfur-carrier protein]-S-sulfanyl-L-cysteine + a uridine in tRNA + 2 reduced [2Fe-2S]-[ferredoxin] + ATP + H(+) = [ThiI sulfur-carrier protein]-L-cysteine + a 4-thiouridine in tRNA + 2 oxidized [2Fe-2S]-[ferredoxin] + AMP + diphosphate [RHEA:24176]
  [ThiS sulfur-carrier protein]-C-terminal Gly-Gly-AMP + S-sulfanyl-L-cysteinyl-[cysteine desulfurase] + AH2 = [ThiS sulfur-carrier protein]-C-terminal-Gly-aminoethanethioate + L-cysteinyl-[cysteine desulfurase] + A + AMP + 2 H(+) [RHEA:43340]
Member: aminopyrimidine aminohydrolase (EC 3.5.99.2). Genes: RsY01_997 (A0A224WZB9)
  4-amino-5-aminomethyl-2-methylpyrimidine + H2O = 4-amino-5-hydroxymethyl-2-methylpyrimidine + NH4(+) [RHEA:31799]
  thiamine + H2O = 5-(2-hydroxyethyl)-4-methylthiazole + 4-amino-5-hydroxymethyl-2-methylpyrimidine + H(+) [RHEA:17509]
